Taurine and hypotaurine metabolism - Candidatus Jettenia sp.
KEGG pathway jet00430
Organism: Candidatus Jettenia sp. (Prokaryotes > Bacteria > Planctomycetota > Jettenia)
The steps and any description are KEGG's general ones. This genome's genes are matched to them by orthology.
Only part of this genome's gene assignments is listed here.
Class: Metabolism > Metabolism of other amino acids

[Reactions]
* L-Cysteine => 3-Sulfino-L-alanine. L-Cysteine + Oxygen <=> 3-Sulfino-L-alanine (R00893, EC 1.13.11.20). Catalysed by cysteine dioxygenase: L3J17_09920.
* L-Alanine <=> Pyruvate. L-Alanine + NAD+ + H2O <=> Pyruvate + Ammonia + NADH + H+ (R00396, EC 1.4.1.1). Catalysed by alanine dehydrogenase: ald (L3J17_12630).
